Pertussis - Alcaligenes sp. NLF5-7
KEGG pathway alcn05133
Organism: Alcaligenes sp. NLF5-7 (Prokaryotes > Bacteria > Betaproteobacteria > Alcaligenes)
The steps and any description are KEGG's general ones. This genome's genes are matched to them by orthology.
Only part of this genome's gene assignments is listed here.
Class: Human Diseases > Infectious disease: bacterial

Pertussis, also known as whooping cough, is an acute respiratory infectious disease caused by a bacteria called Bordetella Pertussis. The characteristic symptoms are paroxysmal cough, inspiratory wheezing and post-tussive vomiting. Following the inhalation of respiratory secretions from an infected individual, bacteria enter the upper respiratory tract and adhere to epithelial cells. Several adhesion factors have been implicated: the filamentous hemagglutinin (FHA), fimbriae, and pertactin (Prn). Pertussis toxin (Ptx) and adenylate cyclase toxin (ACT) have been identified so far as major protein toxins of B. pertussis. PTX is a hexameric AB5-type exotoxin. Catalytic A subunit catalyzes the ADP-ribosylation of the Gi subunits of the heterotrimeric G protein, then inhibits multiple downstream pathways. ACT is able to penetrate the cytoplasmic membrane of host cells and becomes activated through the cleavage and the binding of calmodulin (CaM). Activated ACT converts ATP to cyclic AMP and subverts cellular signaling pathways.

Interactions and regulation (reference wiring, genes placed by orthology)
* Key: -> activation, -| inhibition, => induced expression, =| repressed expression, --- binding, -+- dissociation, ..> indirect effect, -/- lost interaction, ... state change.
* MID00_12975 [fimA] is linked to Heparin (relation type not given)

Genes
* MID00_12975: type 1 fimbrial protein [K07345]
